EMBL GEMs Clostridium estertheticum subsp estertheticum DSM 8809: Nucleotide Metabolism
Organism: Clostridium estertheticum subsp estertheticum DSM 8809
4 reactions and 4 genes.
The model file names no subsystems; reactions are grouped by the subsystem or pathway that their identifiers have in BiGG, VMH, KEGG or MetaCyc, so a group may be only a fragment of its pathway.

reaction | equation | compartment | EC | gene rule | PMID
Adenylate kinase (Inorganic triphosphate) | AMP + Inorganic triphosphate ⇌ ADP + Diphosphate | cytosol | 2.7.4.3 | LL032_RS09740 [WP_071614611_1] | -
CMP deaminase | CMP + H+ + H2O → Ammonium + UMP | cytosol | 3.5.4.12 | LL032_RS07350 [WP_071611075_1] | -
CTP synthase  NH3 | ATP + Ammonium + UTP → ADP + CTP + 2 H+ + Phosphate | cytosol | 6.3.4.2 | LL032_RS07425 [WP_071611060_1] | -
5-Methylcytosine aminohydrolase | H+ + H2O + 5-Methylcytosine ⇌ Ammonium + Thymine | cytosol | 3.5.4.1 | LL032_RS08345 [WP_071610935_1] | -